L-arginine biosynthesis in Fictibacillus enclensis

Class: Amino-acid biosynthesis. Proteins placed by automatic annotation (unreviewed entries).

Sub-pathway: N(2)-acetyl-L-ornithine from L-glutamate
Step 1 of 4: amino-acid N-acetyltransferase (EC 2.3.1.1); glutamate N-acetyltransferase (EC 2.3.1.35). Genes: argJ (AS030_04695, A0A0V8JG99)
  L-glutamate + acetyl-CoA = N-acetyl-L-glutamate + CoA + H(+) [RHEA:24292]
  N(2)-acetyl-L-ornithine + L-glutamate = N-acetyl-L-glutamate + L-ornithine [RHEA:15349]
Step 2 of 4: acetylglutamate kinase (EC 2.7.2.8). Genes: argB (AS030_04700, A0A0V8JD05)
  N-acetyl-L-glutamate + ATP = N-acetyl-L-glutamyl 5-phosphate + ADP [RHEA:14629]
Step 3 of 4: N-acetyl-gamma-glutamyl-phosphate reductase (EC 1.2.1.38). Genes: argC (AS030_04690, A0A0V8JD79)
  N-acetyl-L-glutamate 5-semialdehyde + phosphate + NADP(+) = N-acetyl-L-glutamyl 5-phosphate + NADPH + H(+) [RHEA:21588]
Step 4 of 4: acetylornithine transaminase (EC 2.6.1.11). Genes: argD (AS030_04705, A0A0V8JCS2)
  N(2)-acetyl-L-ornithine + 2-oxoglutarate = N-acetyl-L-glutamate 5-semialdehyde + L-glutamate [RHEA:18049]

Sub-pathway: carbamoyl phosphate from bicarbonate
Step 1 of 1: carbamoyl-phosphate synthase (glutamine-hydrolyzing) (EC 6.3.5.5). Genes: carA (AS030_04710, A0A0V8JCF8), carA (AS030_05655, A0A0V8JEA8)
  hydrogencarbonate + L-glutamine + 2 ATP + H2O = carbamoyl phosphate + L-glutamate + 2 ADP + phosphate + 2 H(+) [RHEA:18633]
  L-glutamine + H2O = L-glutamate + NH4(+) [RHEA:15889]
Step 1 of 1: carbamoyl-phosphate synthase (glutamine-hydrolyzing) (EC 6.3.5.5); carbamoyl-phosphate synthase (ammonia) (EC 6.3.4.16). Genes: carB (AS030_05660, A0A0V8JDN1), carB (AS030_04715, A0A0V8JDW0)
  hydrogencarbonate + L-glutamine + 2 ATP + H2O = carbamoyl phosphate + L-glutamate + 2 ADP + phosphate + 2 H(+) [RHEA:18633]
  hydrogencarbonate + NH4(+) + 2 ATP = carbamoyl phosphate + 2 ADP + phosphate + 2 H(+) [RHEA:18029]

Sub-pathway: L-arginine from L-ornithine and carbamoyl phosphate
Step 2 of 3: argininosuccinate synthase (EC 6.3.4.5). Genes: argG (AS030_14010, A0A0V8J936)
  L-citrulline + L-aspartate + ATP = 2-(N(omega)-L-arginino)succinate + AMP + diphosphate + H(+) [RHEA:10932]
Step 3 of 3: argininosuccinate lyase (EC 4.3.2.1). Genes: argH (AS030_16730, A0A0V8J4R3), argH (AS030_14015, A0A0V8J8Z1)
  2-(N(omega)-L-arginino)succinate = fumarate + L-arginine [RHEA:24020]

Not placed at a step:
Other members. Genes: argR (AS030_09440, A0A0V8JF93)
